FMN biosynthesis in Friedmanniella luteola

Class: Cofactor biosynthesis. Proteins placed by automatic annotation (unreviewed entries).

Sub-pathway: FMN from riboflavin (ATP route)
Step 1 of 1: riboflavin kinase (EC 2.7.1.26); FAD synthase (EC 2.7.7.2). Genes: SAMN04488543_1235 (A0A1H1Q4B1)
  riboflavin + ATP = FMN + ADP + H(+) [RHEA:14357]
  FMN + ATP + H(+) = FAD + diphosphate [RHEA:17237]
